L-lysine biosynthesis via DAP pathway in Pseudomonas azotoformans

Class: Amino-acid biosynthesis. Proteins placed by automatic annotation (unreviewed entries).

Sub-pathway: (S)-tetrahydrodipicolinate from L-aspartate
Step 1 of 4: aspartate kinase (EC 2.7.2.4). Genes: BLL37_02295 (A0A1V2JSQ6)
  L-aspartate + ATP = 4-phospho-L-aspartate + ADP [RHEA:23776]
Step 2 of 4: aspartate-semialdehyde dehydrogenase (EC 1.2.1.11). Genes: asd (BLL37_05240, A0A1V2JTR2)
  L-aspartate 4-semialdehyde + phosphate + NADP(+) = 4-phospho-L-aspartate + NADPH + H(+) [RHEA:24284]
Step 3 of 4: 4-hydroxy-tetrahydrodipicolinate synthase (EC 4.3.3.7). Genes: dapA (BLL37_14645, A0A1V2JIC2), dapA (BLL37_06555, A0A1V2JPI0)
  L-aspartate 4-semialdehyde + pyruvate = (2S,4S)-4-hydroxy-2,3,4,5-tetrahydrodipicolinate + H2O + H(+) [RHEA:34171]
Step 4 of 4: 4-hydroxy-tetrahydrodipicolinate reductase (EC 1.17.1.8). Genes: dapB (BLL37_26775, A0A1V2J8C0)
  (S)-2,3,4,5-tetrahydrodipicolinate + NADP(+) + H2O = (2S,4S)-4-hydroxy-2,3,4,5-tetrahydrodipicolinate + NADPH + H(+) [RHEA:35331]
  (S)-2,3,4,5-tetrahydrodipicolinate + NAD(+) + H2O = (2S,4S)-4-hydroxy-2,3,4,5-tetrahydrodipicolinate + NADH + H(+) [RHEA:35323]

Sub-pathway: LL-2,6-diaminopimelate from (S)-tetrahydrodipicolinate (succinylase route)
Step 1 of 3: 2,3,4,5-tetrahydropyridine-2,6-dicarboxylate N-succinyltransferase (EC 2.3.1.117). Genes: dapD (BLL37_07545, A0A1V2JBU0)
  (S)-2,3,4,5-tetrahydrodipicolinate + succinyl-CoA + H2O = (S)-2-succinylamino-6-oxoheptanedioate + CoA [RHEA:17325]
Step 3 of 3: succinyl-diaminopimelate desuccinylase (EC 3.5.1.18). Genes: dapE (BLL37_07570, A0A1V2JBU6)
  N-succinyl-(2S,6S)-2,6-diaminopimelate + H2O = (2S,6S)-2,6-diaminopimelate + succinate [RHEA:22608]

Sub-pathway: DL-2,6-diaminopimelate from LL-2,6-diaminopimelate
Step 1 of 1: diaminopimelate epimerase (EC 5.1.1.7). Genes: dapF (BLL37_23895, A0A1V2JBN9), dapF (BLL37_11615, A0A1V2JK00)
  (2S,6S)-2,6-diaminopimelate = meso-2,6-diaminopimelate [RHEA:15393]

Sub-pathway: L-lysine from DL-2,6-diaminopimelate
Step 1 of 1: diaminopimelate decarboxylase (EC 4.1.1.20). Genes: lysA (BLL37_11620, A0A1V2JK56), lysA (BLL37_08990, A0A1V2JN18)
  meso-2,6-diaminopimelate + H(+) = L-lysine + CO2 [RHEA:15101]
